One subsystem of AGORA2 Clostridium bolteae WAL 14578, a genome-scale metabolic model of Clostridium bolteae WAL 14578, version 2.01: 24 reactions and 67 genes.

reaction | equation | compartment | EC | gene rule | PMID
Deoxyribokinase | ATP + 2-deoxy-D-ribose → 2-deoxy-D-ribose 5-phosphate(2-) + ADP + H+ | cytosol | 2.7.1.15 | HMPREF9472_RS06470 or HMPREF9472_RS28165 or HMPREF9472_RS20735 or HMPREF9472_RS03180 or HMPREF9472_RS07095 or HMPREF9472_RS27980 or HMPREF9472_RS26710 or HMPREF9472_RS13915 or HMPREF9472_RS25255 or HMPREF9472_RS21110 or HMPREF9472_RS20790 | -
2-Deoxy-D-ribose-5-phosphate acetaldehyde-lyase | 2-deoxy-D-ribose 5-phosphate(2-) ⇌ Acetaldehyde + Glyceraldehyde 3-phosphate | cytosol | 4.1.2.4 | HMPREF9472_RS20795 or HMPREF9472_RS10945 or HMPREF9472_RS12745 | -
2-dehydro-3-deoxy-D-gluconate-6-phosphate | 2-Dehydro-3-deoxy-D-gluconate 6-phosphate ⇌ Glyceraldehyde 3-phosphate + Pyruvate | cytosol | 4.1.2.14 | HMPREF9472_RS27145 or HMPREF9472_RS04980 | -
Transaldolase | Glyceraldehyde 3-phosphate + Sedoheptulose 7-phosphate ⇌ D-Erythrose 4-phosphate + D-Fructose 6-phosphate | cytosol | 2.2.1.2 | HMPREF9472_RS13925 | -
Sedoheptulose 1,7-bisphosphate D-glyceraldehyde-3-phosphate-lyase | Sedoheptulose 1,7-bisphosphate ⇌ Dihydroxyacetone phosphate + D-Erythrose 4-phosphate | cytosol | 4.1.2.13 | (HMPREF9472_RS15760 or HMPREF9472_RS29395 or HMPREF9472_RS07580 or HMPREF9472_RS03175 or HMPREF9472_RS14685 or HMPREF9472_RS29390 or HMPREF9472_RS21055) or HMPREF9472_RS25635 | -
Transketolase | D-Erythrose 4-phosphate + D-xylulose 5-phosphate(2-) ⇌ D-Fructose 6-phosphate + Glyceraldehyde 3-phosphate | cytosol | 2.2.1.1 | HMPREF9472_RS17195 or (HMPREF9472_RS10660 or HMPREF9472_RS25160 or HMPREF9472_RS12175 or HMPREF9472_RS18655) or (HMPREF9472_RS10665 or HMPREF9472_RS18660 or HMPREF9472_RS12180 or HMPREF9472_RS25155) | -
Transketolase | alpha-D-Ribose 5-phosphate + D-xylulose 5-phosphate(2-) ⇌ Glyceraldehyde 3-phosphate + Sedoheptulose 7-phosphate | cytosol | 2.2.1.1 | HMPREF9472_RS17195 or (HMPREF9472_RS10660 or HMPREF9472_RS25160 or HMPREF9472_RS12175 or HMPREF9472_RS18655) or (HMPREF9472_RS12180 or HMPREF9472_RS25155 or HMPREF9472_RS18660 or HMPREF9472_RS10665) | -
ATPSedoheptulose 7-phosphate 1-phosphotransferase | ATP + Sedoheptulose 7-phosphate → ADP + H+ + Sedoheptulose 1,7-bisphosphate | cytosol | 2.7.1.11 | HMPREF9472_RS29530 or HMPREF9472_RS04620 or HMPREF9472_RS00170 or HMPREF9472_RS27955 | -
2-Deoxy-D-Ribose 1-Phosphate 1, 5-Phosphomutase Ec:5.4.2.7 | 2-Deoxy-D-ribose 1-phosphate ⇌ 2-deoxy-D-ribose 5-phosphate(2-) | cytosol | 5.4.2.7 | HMPREF9472_RS10950 | -
D-Glucono-1,5-lactone lactonohydrolase | Gluconolactone + H2O ⇌ D-gluconate + H+ | cytosol | 3.1.1.17 | HMPREF9472_RS00100 | -
Gluconate dehydratase | D-gluconate → 2-Dehydro-3-deoxy-D-gluconate + H2O | cytosol | 4.2.1.39 | HMPREF9472_RS27290 or HMPREF9472_RS16745 or HMPREF9472_RS11905 | -
Glucose 6-Phosphate Dehydrogenase | D-Glucose 6-phosphate + NADP+ ⇌ 6-phospho-D-glucono-1,5-lactone + H+ + NADPH | cytosol | 1.1.1.363, 1.1.1.49 | HMPREF9472_RS20650 | -
6-Phosphogluconolactonase | 6-phospho-D-glucono-1,5-lactone + H2O → 6-Phospho-D-gluconate + H+ | cytosol | 3.1.1.31 | HMPREF9472_RS20640 or HMPREF9472_RS14075 or HMPREF9472_RS13365 or HMPREF9472_RS29710 | -
Phosphogluconate Dehydrogenase | 6-Phospho-D-gluconate + NADP+ → CO2 + NADPH + D-ribulose 5-phosphate(2-) | cytosol | 1.1.1.351, 1.1.1.44 | HMPREF9472_RS20645 or HMPREF9472_RS20645 | -
Ribulose 5-Phosphate 3-Epimerase | D-ribulose 5-phosphate(2-) ⇌ D-xylulose 5-phosphate(2-) | cytosol | 5.1.3.1 | HMPREF9472_RS04150 or HMPREF9472_RS27125 | -
Ribose-5-Phosphate Isomerase | alpha-D-Ribose 5-phosphate ⇌ D-ribulose 5-phosphate(2-) | cytosol | 5.3.1.6 | HMPREF9472_RS20655 or (HMPREF9472_RS30330 or HMPREF9472_RS14085 or HMPREF9472_RS09375) | -
phosphogluconate dehydrogenase, NAD-dependent | 6-Phospho-D-gluconate + NAD+ → CO2 + NADH + D-ribulose 5-phosphate(2-) | cytosol | - | HMPREF9472_RS20645 | -
Phosphopentomutase | alpha-D-Ribose 1-phosphate ⇌ alpha-D-Ribose 5-phosphate | cytosol | 5.4.2.-, 5.4.2.2, 5.4.2.7 | HMPREF9472_RS10950 | -
Phosphoribosylpyrophosphate Synthetase | ATP + alpha-D-Ribose 5-phosphate ⇌ AMP + H+ + 5-Phospho-alpha-D-ribose 1-diphosphate | cytosol | 2.7.6.1 | HMPREF9472_RS01400 or HMPREF9472_RS12965 | -
Ribokinase | ATP + D-ribose → ADP + H+ + alpha-D-Ribose 5-phosphate | cytosol | 2.7.1.15 | HMPREF9472_RS03180 or HMPREF9472_RS28165 or HMPREF9472_RS06470 or HMPREF9472_RS20735 or HMPREF9472_RS26710 or HMPREF9472_RS27980 or HMPREF9472_RS07095 or HMPREF9472_RS21110 or HMPREF9472_RS13915 or HMPREF9472_RS25255 or HMPREF9472_RS20790 | -
D-Ribulokinase | ATP + D-ribulose → ADP + H+ + D-ribulose 5-phosphate(2-) | cytosol | 2.7.1.47 | HMPREF9472_RS07430 or HMPREF9472_RS13740 | -
L-ribulokinase (L-ribulose) | ATP + L-Ribulose → ADP + H+ + L-Ribulose 5-phosphate | cytosol | 2.7.1.16 | HMPREF9472_RS13740 or HMPREF9472_RS07430 | -
Xylitol Dehydrogenase (D-Xyulose-Forming) | NAD+ + xylitol ⇌ H+ + NADH + D-xylulose | cytosol | 1.1.1.9 | HMPREF9472_RS10650 | -
Xylulokinase | ATP + D-xylulose → ADP + H+ + D-xylulose 5-phosphate(2-) | cytosol | 2.7.1.17 | HMPREF9472_RS07205 or HMPREF9472_RS28805 or HMPREF9472_RS21545 or HMPREF9472_RS25145 or HMPREF9472_RS15460 or HMPREF9472_RS25085 or HMPREF9472_RS07575 | -

Genes: HMPREF9472_RS06470, HMPREF9472_RS28165, HMPREF9472_RS20735, HMPREF9472_RS03180, HMPREF9472_RS07095, HMPREF9472_RS27980, HMPREF9472_RS26710, HMPREF9472_RS13915, HMPREF9472_RS25255, HMPREF9472_RS21110, HMPREF9472_RS20790, HMPREF9472_RS20795, HMPREF9472_RS10945, HMPREF9472_RS12745, HMPREF9472_RS27145, HMPREF9472_RS04980, HMPREF9472_RS15760, HMPREF9472_RS29395, HMPREF9472_RS07580, HMPREF9472_RS03175, HMPREF9472_RS14685, HMPREF9472_RS29390, HMPREF9472_RS21055, HMPREF9472_RS25635, HMPREF9472_RS00100, HMPREF9472_RS20650, HMPREF9472_RS27290, HMPREF9472_RS16745, HMPREF9472_RS11905, HMPREF9472_RS20645, HMPREF9472_RS29530, HMPREF9472_RS04620, HMPREF9472_RS00170, HMPREF9472_RS27955, HMPREF9472_RS20640, HMPREF9472_RS14075, HMPREF9472_RS13365, HMPREF9472_RS29710, HMPREF9472_RS10950, HMPREF9472_RS01400, HMPREF9472_RS12965, HMPREF9472_RS07430, HMPREF9472_RS13740, HMPREF9472_RS04150, HMPREF9472_RS27125, HMPREF9472_RS20655, HMPREF9472_RS30330, HMPREF9472_RS14085, HMPREF9472_RS09375, HMPREF9472_RS13925, HMPREF9472_RS17195, HMPREF9472_RS10660, HMPREF9472_RS25160, HMPREF9472_RS12175, HMPREF9472_RS18655, HMPREF9472_RS12180, HMPREF9472_RS25155, HMPREF9472_RS18660, HMPREF9472_RS10665, HMPREF9472_RS07205, HMPREF9472_RS28805, HMPREF9472_RS21545, HMPREF9472_RS25145, HMPREF9472_RS15460, HMPREF9472_RS25085, HMPREF9472_RS07575, HMPREF9472_RS10650

Subsystem: Pentose phosphate pathway